Nitrogen metabolism in Rhodotorula toruloides NP11

Class: Energy metabolism. Proteins placed by automatic annotation (unreviewed entries).

Member: glutamate synthase (NADH) (EC 1.4.1.14). Genes: RHTO_00025 (M7WY92)
  2 L-glutamate + NAD(+) = L-glutamine + 2-oxoglutarate + NADH + H(+) [RHEA:13753]
